Organism: Cucumis sativus L.
Source: MapMan bin assignment (PLAZA 5.0)

Genes assigned to this bin (1):
- CsaV3_3G032880

MapMan bin: Cell cycle organisation > DNA replication > preinitiation > MCM replicative DNA helicase complex > component MCM2
Identifier: 13.2.1.2.1
Parent bin: Cell cycle organisation > DNA replication > preinitiation > MCM replicative DNA helicase complex
